# Solute transport > porins > outer membrane porin (OEP24)

Organism: Glycine max
Source: MapMan bin assignment (PLAZA 5.0)

Genes assigned to this bin (2):
- LOC100785739 (uncharacterized LOC100785739)
- LOC100802815 (outer envelope pore protein 24, chloroplastic)

Identifier: 24.4.4
Parent bin: Solute transport > porins
